Organism: Duffyella gerundensis. Proteins placed by automatic annotation (unreviewed entries).

Sub-pathway: glycine from L-serine
Step 1 of 1: glycine hydroxymethyltransferase (EC 2.1.2.1). Genes: glyA (EM595_2692, A0A0U5L6Y9)
  (6R)-5,10-methylene-5,6,7,8-tetrahydrofolate + glycine + H2O = (6S)-5,6,7,8-tetrahydrofolate + L-serine [RHEA:15481]

Pathway: glycine biosynthesis (amino-acid biosynthesis) in Duffyella gerundensis.
